# Glycerolipid metabolism - Flagellimonas lutaonensis
KEGG pathway mlt00561
Organism: Flagellimonas lutaonensis (Prokaryotes > Bacteria > Bacteroidota > Flagellimonas)
Genes are placed on KEGG's reference pathway by orthology. The organism may not use every step.
Class: Metabolism > Lipid metabolism

## Reactions
* 1-Acyl-sn-glycerol 3-phosphate => Phosphatidate. Phosphatidate + CoA <=> 1-Acyl-sn-glycerol 3-phosphate + Acyl-CoA (R02241, EC 2.3.1.51). Catalysed by 1-acyl-sn-glycerol-3-phosphate acyltransferase: VC82_1523, VC82_1420.
* Glycerol => sn-Glycerol 3-phosphate. ATP + Glycerol <=> ADP + sn-Glycerol 3-phosphate (R00847, EC 2.7.1.30). Catalysed by glycerol kinase: VC82_1031.
* D-Glyceraldehyde <=> D-Glycerate. D-Glyceraldehyde + NAD+ + H2O <=> D-Glycerate + NADH + H+ (R01752, EC 1.2.1.3). Catalysed by aldehyde dehydrogenase (NAD+): VC82_1605.
* D-Glycerate => 2-Phospho-D-glycerate. D-Glycerate + ATP <=> 2-Phospho-D-glycerate + ADP (R08572, EC 2.7.1.165). Catalysed by glycerate 2-kinase: VC82_19.
